Ubiquinone biosynthesis in Martinezella multihospitum

Class: Cofactor biosynthesis. Proteins placed by automatic annotation (unreviewed entries).

Member: 4-hydroxybenzoate polyprenyltransferase (EC 2.5.1.39). Genes: ubiA (GA0061103_2754, A0A1C3UWC4), ubiA (GA0061103_5764, A0A1C3WMI5)
  all-trans-octaprenyl diphosphate + 4-hydroxybenzoate = 4-hydroxy-3-(all-trans-octaprenyl)benzoate + diphosphate [RHEA:27782]
Member: 2-methoxy-6-polyprenyl-1,4-benzoquinol methylase (EC 2.1.1.201); demethylmenaquinone methyltransferase (EC 2.1.1.163). Genes: ubiE (GA0061103_5464, A0A1C3WGV9)
  a 2-methoxy-6-(all-trans-polyprenyl)benzene-1,4-diol + S-adenosyl-L-methionine = a 5-methoxy-2-methyl-3-(all-trans-polyprenyl)benzene-1,4-diol + S-adenosyl-L-homocysteine + H(+) [RHEA:28286]
  a 2-demethylmenaquinol + S-adenosyl-L-methionine = a menaquinol + S-adenosyl-L-homocysteine + H(+) [RHEA:42640]
Member: 3-demethylubiquinol 3-O-methyltransferase (EC 2.1.1.64); 2-polyprenyl-6-hydroxyphenol methylase (EC 2.1.1.222). Genes: ubiG (GA0061103_6992, A0A1C3X2Y8)
  a 3-demethylubiquinol + S-adenosyl-L-methionine = a ubiquinol + S-adenosyl-L-homocysteine + H(+) [RHEA:44380]
  a 3-(all-trans-polyprenyl)benzene-1,2-diol + S-adenosyl-L-methionine = a 2-methoxy-6-(all-trans-polyprenyl)phenol + S-adenosyl-L-homocysteine + H(+) [RHEA:31411]
Other members. Genes: GA0061103_5463 (A0A1C3WH16), GA0061103_5784 (A0A1C3WMM9), GA0061103_6748 (A0A1C3X047)
